AGORA2 Bifidobacterium pseudolongum subsp Pseudolongum DSM 20099: Glycerophospholipid metabolism
Organism: Bifidobacterium pseudolongum subsp Pseudolongum DSM 20099
113 reactions and 11 genes.

1. myristoyl-1-acylglycerol-3-phosphate O-acyltransferase, EC 2.3.1.51
   1-tetradecanoyl-sn-glycerol 3-phosphate + Tetradecanoyl-CoA (n-C14:0CoA) → CoA + 1,2-ditetradecanoyl-sn-glycerol 3-phosphate  (cytosol)
   Genes: g.239965.CDS.173 or g.239965.CDS.1422

2. CDP-diacylglycerol synthetase (n-C14:0), EC 2.7.7.41
   CTP + H+ + 1,2-ditetradecanoyl-sn-glycerol 3-phosphate → CDP-1,2-ditetradecanoylglycerol + Diphosphate  (cytosol)
   Genes: g.239965.CDS.232

3. Phosphatidylglycerol synthase (n-C14:0), EC 2.7.8.5
   CDP-1,2-ditetradecanoylglycerol + Glycerol 3-phosphate → CMP + H+ + Phosphatidylglycerophosphate (ditetradecanoyl, n-C14:0)  (cytosol)
   Genes: g.239965.CDS.348 or g.239965.CDS.696 or g.239965.CDS.120

4. palmitoyl-1-acylglycerol-3-phosphate O-acyltransferase, EC 2.3.1.51
   1-hexadecanoyl-sn-glycerol 3-phosphate + Palmitoyl-CoA (n-C16:0CoA) → CoA + 1,2-dihexadecanoyl-sn-glycerol 3-phosphate  (cytosol)
   Genes: g.239965.CDS.1422 or g.239965.CDS.173

5. CDP-diacylglycerol synthetase (n-C16:0), EC 2.7.7.41
   CTP + H+ + 1,2-dihexadecanoyl-sn-glycerol 3-phosphate → CDP-1,2-dihexadecanoylglycerol + Diphosphate  (cytosol)
   Genes: g.239965.CDS.232

6. Phosphatidylglycerol synthase (n-C16:0), EC 2.7.8.5
   CDP-1,2-dihexadecanoylglycerol + Glycerol 3-phosphate → CMP + H+ + Phosphatidylglycerophosphate (dihexadecanoyl, n-C16:0)  (cytosol)
   Genes: g.239965.CDS.348 or g.239965.CDS.696 or g.239965.CDS.120

7. anteisopentadecanoyl-1-acylglycerol-3-phosphate O-acyltransferase, EC 2.3.1.51
   1-anteisopentadecanoyl-sn-glycerol 3-phosphate (12-methyl-tetradecanoyl, anteiso-C15) + fa4coa,Anteiso-C15:0 CoA Anteisopentadecanoyl-CoA → CoA + H+ + 1,2-dianteisopentadecanoyl-sn-glycerol 3-phosphate (12-methyl-tetradecanoyl, anteiso-C15)  (cytosol)
   Genes: g.239965.CDS.173 or g.239965.CDS.1422

8. anteisopentadecanoyl-phosphatidate cytidylyltransferase, EC 2.7.7.41
   CTP + H+ + 1,2-dianteisopentadecanoyl-sn-glycerol 3-phosphate (12-methyl-tetradecanoyl, anteiso-C15) → CDP-1,2-dianteisopentadecanoylglycerol (12-methyl-tetradecanoyl, anteiso-C15) + Diphosphate  (cytosol)
   Genes: g.239965.CDS.232

9. anteisopentadecanoyl-CDPdiacylglycerolsn-glycerol-3-phosphate 3-phosphatidyltransferase, EC 2.7.8.5
   CDP-1,2-dianteisopentadecanoylglycerol (12-methyl-tetradecanoyl, anteiso-C15) + Glycerol 3-phosphate → CMP + H+ + Phosphatidylglycerophosphate (12-methyl-tetradecanoyl, anteiso-C15)  (cytosol)
   Genes: g.239965.CDS.696 or g.239965.CDS.120 or g.239965.CDS.348

10. isotetradecanoyl-1-acylglycerol-3-phosphate O-acyltransferase, EC 2.3.1.51
   1-isotetradecanoyl-sn-glycerol 3-phosphate (12-methyl-tridecanoyl, iso-C14) + fa1coa,Iso-C14:0 CoA Isotetradecanoyl-CoA → CoA + H+ + 1,2-diisotetradecanoyl-sn-glycerol 3-phosphate (12-methyl-tridecanoyl, iso-C14)  (cytosol)
   Genes: g.239965.CDS.173 or g.239965.CDS.1422

11. isotetradecanoyl-phosphatidate cytidylyltransferase, EC 2.7.7.41
   CTP + H+ + 1,2-diisotetradecanoyl-sn-glycerol 3-phosphate (12-methyl-tridecanoyl, iso-C14) → CDP-1,2-diisotetradecanoylglycerol (12-methyl-tridecanoyl, iso-C14) + Diphosphate  (cytosol)
   Genes: g.239965.CDS.232

12. isotetradecanoyl-CDPdiacylglycerolsn-glycerol-3-phosphate 3-phosphatidyltransferase, EC 2.7.8.5
   CDP-1,2-diisotetradecanoylglycerol (12-methyl-tridecanoyl, iso-C14) + Glycerol 3-phosphate → CMP + H+ + Phosphatidylglycerophosphate (12-methyltridecanoyl, iso-C14)  (cytosol)
   Genes: g.239965.CDS.348 or g.239965.CDS.696 or g.239965.CDS.120

13. isopentadecanoyl-1-acylglycerol-3-phosphate O-acyltransferase, EC 2.3.1.51
   1-isopentadecanoyl-sn-glycerol 3-phosphate (13-methyl-tetradecanoyl, iso-C15) + fa3coa,Iso-C15:0 CoA Isopentadecanoyl-CoA → CoA + H+ + 1,2-diisopentadecanoyl-sn-glycerol 3-phosphate (13-methyl-tetradecanoyl, iso-C15)  (cytosol)
   Genes: g.239965.CDS.173 or g.239965.CDS.1422

14. isopentadecanoyl-phosphatidate cytidylyltransferase, EC 2.7.7.41
   CTP + H+ + 1,2-diisopentadecanoyl-sn-glycerol 3-phosphate (13-methyl-tetradecanoyl, iso-C15) → CDP-1,2-diisopentadecanoylglycerol (13-methyl-tetradecanoyl, iso-C15) + Diphosphate  (cytosol)
   Genes: g.239965.CDS.232

15. isopentadecanoyl-CDPdiacylglycerolsn-glycerol-3-phosphate 3-phosphatidyltransferase, EC 2.7.8.5
   CDP-1,2-diisopentadecanoylglycerol (13-methyl-tetradecanoyl, iso-C15) + Glycerol 3-phosphate → CMP + H+ + Phosphatidylglycerophosphate (13-methyltetradecanoyl, iso-C15)  (cytosol)
   Genes: g.239965.CDS.120 or g.239965.CDS.696 or g.239965.CDS.348

16. isohexadecanoyl-1-acylglycerol-3-phosphate O-acyltransferase, EC 2.3.1.51
   1-isohexadecanoyl-sn-glycerol 3-phosphate (14-methyl-pentadecanoyl, iso-C16) + fa6coa,Iso-C16:0 CoA Isohexadecanoyl-CoA → CoA + H+ + 1,2-diisohexadecanoyl-sn-glycerol 3-phosphate (14-methyl-pentadecanoyl, iso-C16)  (cytosol)
   Genes: g.239965.CDS.173 or g.239965.CDS.1422

17. isohexadecanoyl-phosphatidate cytidylyltransferase, EC 2.7.7.41
   CTP + H+ + 1,2-diisohexadecanoyl-sn-glycerol 3-phosphate (14-methyl-pentadecanoyl, iso-C16) → CDP-1,2-diisohexadecanoylglycerol (14-methyl-pentadecanoyl, iso-C16) + Diphosphate  (cytosol)
   Genes: g.239965.CDS.232

18. isohexadecanoyl-CDPdiacylglycerolsn-glycerol-3-phosphate 3-phosphatidyltransferase, EC 2.7.8.5
   CDP-1,2-diisohexadecanoylglycerol (14-methyl-pentadecanoyl, iso-C16) + Glycerol 3-phosphate → CMP + H+ + Phosphatidylglycerophosphate (14-methylpentadecanoyl, iso-C16)  (cytosol)
   Genes: g.239965.CDS.696 or g.239965.CDS.120 or g.239965.CDS.348

19. 1-tetradecanoyl-sn-glycerol 3-phosphate O-acyltransferase (n-C12:0), EC 2.3.1.51
   1-acyl-sn-glycerol 3-phosphate(2-) + Dodecanoyl-ACP (n-C12:0ACP) → acyl carrier protein + 1,2-didodecanoyl-sn-glycerol 3-phosphate  (cytosol)
   Genes: g.239965.CDS.173 or g.239965.CDS.1422

20. 2-methylbutanoyl-CoA[acyl-carrier-protein] transferase, EC 2.3.1.180
   2-methylbutanoyl-CoA(4-) + acyl carrier protein ⇌ 2-methylbutanoyl-ACP,2-methylbutyryl-ACP + CoA  (cytosol)

21. 14-methyl-hexa-decanoyl-ACP[acyl-carrier-protein] transferase, EC 2.3.1.180
   14-methyl-hexa-decanoyl-ACP + CoA ⇌ acyl carrier protein + fa12coa,Anteiso-C17:0 CoA Anteisoheptadecanoyl-CoA  (cytosol)

22. 15-methyl-hexa-decanoyl-ACP[acyl-carrier-protein] transferase, EC 2.3.1.180
   15-methyl-hexa-decanoyl-ACP + CoA ⇌ acyl carrier protein + fa11coa, Iso-C17:0 CoA Isoheptadecanoyl-CoA  (cytosol)

23. 3-methylbutanoyl-CoA[acyl-carrier-protein] transferase, EC 2.3.1.180
   acyl carrier protein + Isovaleryl-CoA ⇌ 3-methylbutanoyl-ACP,isovaleryl-ACP + CoA  (cytosol)

24. stearyl-ACP[acyl-carrier-protein] transferase, EC 2.3.1.180
   CoA + Octadecanoyl-ACP (n-C18:0ACP) ⇌ acyl carrier protein + Stearoyl-CoA (n-C18:0CoA)  (cytosol)

25. stearoyl-1-acylglycerol-3-phosphate O-acyltransferase, EC 2.3.1.51
   1-octadecanoyl-sn-glycerol 3-phosphate + Stearoyl-CoA (n-C18:0CoA) → CoA + 1,2-dioctadecanoyl-sn-glycerol 3-phosphate  (cytosol)
   Genes: g.239965.CDS.173 or g.239965.CDS.1422

26. cardiolipin hydrolase periplasm n C18 0
   H+ + 1,2-dioctadecanoyl-sn-glycerol 3-phosphate + Phosphatidylglycerol (dioctadecanoyl, n-C18:0) → cardiolipin (tetraoctadecanoyl, n-C18:0) + H2O  (cytosol)

27. stearoyl-cardiolipin synthase, EC 2.7.8.-
   2 Phosphatidylglycerol (dioctadecanoyl, n-C18:0) ⇌ cardiolipin (tetraoctadecanoyl, n-C18:0) + Glycerol  (cytosol)

28. anteisoheptadecanoyl-cardiolipin synthase, EC 2.7.8.-
   2 Phosphatidylglycerol (14-methyl-hexadecanoyl, anteiso-C17) ⇌ cardiolipin (14-methyl-hexadecanoyl, anteiso-C17) + Glycerol  (cytosol)

29. isoheptadecanoyl-cardiolipin synthase, EC 2.7.8.-
   2 Phosphatidylglycerol (15-methyl-hexadecanoyl, iso-C17) ⇌ cardiolipin (15-methyl-hexadecanoyl, iso-C17) + Glycerol  (cytosol)

30. Glycerol dehydrogenase, EC 1.1.1.6
   Glycerol + NAD+ → glycerone + H+ + NADH  (cytosol)
   Genes: g.239965.CDS.771 or g.239965.CDS.771

31. CDP-diacylglycerol synthetase (n-C18:0), EC 2.7.7.41
   CTP + H+ + 1,2-dioctadecanoyl-sn-glycerol 3-phosphate → CDP-1,2-dioctadecanoylglycerol + Diphosphate  (cytosol)
   Genes: g.239965.CDS.232

32. Phosphatidylglycerol synthase (n-C18:0), EC 2.7.8.5
   CDP-1,2-dioctadecanoylglycerol + Glycerol 3-phosphate → CMP + H+ + Phosphatidylglycerophosphate (dioctadecanoyl, n-C18:0)  (cytosol)
   Genes: g.239965.CDS.348 or g.239965.CDS.120 or g.239965.CDS.696

33. phosphatidylglycerol phosphate phosphatase (n-C18:0), EC 3.1.3.27
   H2O + Phosphatidylglycerophosphate (dioctadecanoyl, n-C18:0) → Phosphatidylglycerol (dioctadecanoyl, n-C18:0) + phosphate  (cytosol)

34. Phosphatidylserine syntase (n-C18:0), EC 2.7.8.8
   CDP-1,2-dioctadecanoylglycerol + L-serine → CMP + H+ + phosphatidylserine (dioctadecanoyl, n-C18:0)  (cytosol)

35. Phosphatidylserine decarboxylase (n-C18:0), EC 4.1.1.65
   H+ + phosphatidylserine (dioctadecanoyl, n-C18:0) → CO2 + phosphatidylethanolamine (dioctadecanoyl, n-C18:0)  (cytosol)

36. isoheptadecanoyl-1-acylglycerol-3-phosphate O-acyltransferase, EC 2.3.1.51
   1-isoheptadecanoyl-sn-glycerol 3-phosphate (15-methyl-hexadecanoyl, iso-C17) + fa11coa, Iso-C17:0 CoA Isoheptadecanoyl-CoA → CoA + 1,2-diisoheptadecanoyl-sn-glycerol 3-phosphate (15-methyl-hexadecanoyl, iso-C17)  (cytosol)
   Genes: g.239965.CDS.1422 or g.239965.CDS.173

37. isoheptadecanoyl-phosphatidate cytidylyltransferase, EC 2.7.7.41
   CTP + H+ + 1,2-diisoheptadecanoyl-sn-glycerol 3-phosphate (15-methyl-hexadecanoyl, iso-C17) → CDP-1,2-diisoheptadecanoylglycerol (15-methyl-hexadecanoyl, iso-C17) + Diphosphate  (cytosol)
   Genes: g.239965.CDS.232

38. isoheptadecanoyl-CDPdiacylglycerolsn-glycerol-3-phosphate 3-phosphatidyltransferase, EC 2.7.8.5
   CDP-1,2-diisoheptadecanoylglycerol (15-methyl-hexadecanoyl, iso-C17) + Glycerol 3-phosphate → CMP + H+ + Phosphatidylglycerophosphate (15-methyl-hexadecanoyl, iso-C17)  (cytosol)
   Genes: g.239965.CDS.348 or g.239965.CDS.120 or g.239965.CDS.696

39. isoheptadecanoyl-Phosphatidylglycerophosphate phosphohydrolase, EC 3.1.3.27
   H2O + Phosphatidylglycerophosphate (15-methyl-hexadecanoyl, iso-C17) → Phosphatidylglycerol (15-methyl-hexadecanoyl, iso-C17) + phosphate  (cytosol)

40. isoheptadecanoyl-CDPdiacylglycerol-serine O-phosphatidyltransferase, EC 2.7.8.8
   CDP-1,2-diisoheptadecanoylglycerol (15-methyl-hexadecanoyl, iso-C17) + L-serine → CMP + H+ + Phosphatidylserine (15-methyl-hexadecanoyl, iso-C17)  (cytosol)

41. isoheptadecanoyl-phosphatidylserine decarboxylase, EC 4.1.1.65
   H+ + Phosphatidylserine (15-methyl-hexadecanoyl, iso-C17) → CO2 + Phosphatidylethanolamine (15-methyl-hexadecanoyl, iso-C17)  (cytosol)

42. isoheptadecanoyl-glycerol-3-phosphate O-acyltransferase, EC 2.3.1.15
   Glycerol 3-phosphate + fa11coa, Iso-C17:0 CoA Isoheptadecanoyl-CoA → 1-isoheptadecanoyl-sn-glycerol 3-phosphate (15-methyl-hexadecanoyl, iso-C17) + CoA  (cytosol)

43. anteisoheptadecanoyl-1-acylglycerol-3-phosphate O-acyltransferase, EC 2.3.1.51
   1-anteisoheptadecanoyl-sn-glycerol 3-phosphate (14-methyl-hexadecanoyl, anteiso-C17) + fa12coa,Anteiso-C17:0 CoA Anteisoheptadecanoyl-CoA → CoA + 1,2-dianteisoheptadecanoyl-sn-glycerol 3-phosphate (14-methyl-hexadecanoyl, anteiso-C17)  (cytosol)
   Genes: g.239965.CDS.1422 or g.239965.CDS.173

44. anteisoheptadecanoyl-phosphatidate cytidylyltransferase, EC 2.7.7.41
   CTP + H+ + 1,2-dianteisoheptadecanoyl-sn-glycerol 3-phosphate (14-methyl-hexadecanoyl, anteiso-C17) → CDP-1,2-dianteisoheptadecanoylglycerol (14-methyl-hexadecanoyl, anteiso-C17) + Diphosphate  (cytosol)
   Genes: g.239965.CDS.232

45. anteisoheptadecanoyl-CDPdiacylglycerolsn-glycerol-3-phosphate 3-phosphatidyltransferase, EC 2.7.8.5
   CDP-1,2-dianteisoheptadecanoylglycerol (14-methyl-hexadecanoyl, anteiso-C17) + Glycerol 3-phosphate → CMP + H+ + Phosphatidylglycerophosphate (14-methyl-hexadecanoyl, anteiso-C17)  (cytosol)
   Genes: g.239965.CDS.348 or g.239965.CDS.120 or g.239965.CDS.696

46. anteisoheptadecanoyl-Phosphatidylglycerophosphate phosphohydrolase, EC 3.1.3.27
   H2O + Phosphatidylglycerophosphate (14-methyl-hexadecanoyl, anteiso-C17) → Phosphatidylglycerol (14-methyl-hexadecanoyl, anteiso-C17) + phosphate  (cytosol)

47. anteisoheptadecanoyl-CDPdiacylglycerol-serine O-phosphatidyltransferase, EC 2.7.8.8
   CDP-1,2-dianteisoheptadecanoylglycerol (14-methyl-hexadecanoyl, anteiso-C17) + L-serine → CMP + H+ + Phosphatidylserine (14-methyl-hexadecanoyl, anteiso-C17)  (cytosol)

48. anteisoheptadecanoyl-phosphatidylserine decarboxylase, EC 4.1.1.65
   H+ + Phosphatidylserine (14-methyl-hexadecanoyl, anteiso-C17) → CO2 + Phosphatidylethanolamine (14-methyl-hexadecanoyl, anteiso-C17)  (cytosol)

49. anteisoheptadecanoyl-glycerol-3-phosphate O-acyltransferase, EC 2.3.1.15
   fa12coa,Anteiso-C17:0 CoA Anteisoheptadecanoyl-CoA + Glycerol 3-phosphate → 1-anteisoheptadecanoyl-sn-glycerol 3-phosphate (14-methyl-hexadecanoyl, anteiso-C17) + CoA  (cytosol)

50. CDP-diacylglycerol synthetase (n-C12:0), EC 2.7.7.41
   CTP + H+ + 1,2-didodecanoyl-sn-glycerol 3-phosphate → CDP-1,2-didodecanoylglycerol + Diphosphate  (cytosol)
   Genes: g.239965.CDS.232

51. Phosphatidylglycerol synthase (n-C12:0), EC 2.7.8.5
   CDP-1,2-didodecanoylglycerol + Glycerol 3-phosphate → CMP + H+ + Phosphatidylglycerophosphate (didodecanoyl, n-C12:0)  (cytosol)
   Genes: g.239965.CDS.348 or g.239965.CDS.120 or g.239965.CDS.696

52. 1-tetradecanoyl-sn-glycerol 3-phosphate O-acyltransferase (n-C14:0), EC 2.3.1.51
   1-tetradecanoyl-sn-glycerol 3-phosphate + Myristoyl-ACP (n-C14:0ACP) → acyl carrier protein + 1,2-ditetradecanoyl-sn-glycerol 3-phosphate  (cytosol)
   Genes: g.239965.CDS.1422 or g.239965.CDS.173

53. 1-tetradec-7-enoyl-sn-glycerol 3-phosphate O-acyltransferase (n-C14:1), EC 2.3.1.51
   1-tetradec-7-enoyl-sn-glycerol 3-phosphate + cis-tetradec-7-enoyl-[acyl-carrier protein] (n-C14:1) → acyl carrier protein + 1,2-ditetradec-7-enoyl-sn-glycerol 3-phosphate  (cytosol)
   Genes: g.239965.CDS.173 or g.239965.CDS.1422

54. CDP-diacylglycerol synthetase (n-C14:1), EC 2.7.7.41
   CTP + H+ + 1,2-ditetradec-7-enoyl-sn-glycerol 3-phosphate → CDP-1,2-ditetradec-7-enoylglycerol + Diphosphate  (cytosol)
   Genes: g.239965.CDS.232

55. Phosphatidylglycerol synthase (n-C14:1), EC 2.7.8.5
   CDP-1,2-ditetradec-7-enoylglycerol + Glycerol 3-phosphate → CMP + H+ + Phosphatidylglycerophosphate (ditetradec-7-enoyl, n-C14:1)  (cytosol)
   Genes: g.239965.CDS.120 or g.239965.CDS.696 or g.239965.CDS.348

56. 1-hexadecanoyl-sn-glycerol 3-phosphate O-acyltransferase (n-C16:0), EC 2.3.1.51
   1-hexadecanoyl-sn-glycerol 3-phosphate + Palmitoyl-ACP (n-C16:0ACP) → acyl carrier protein + 1,2-dihexadecanoyl-sn-glycerol 3-phosphate  (cytosol)
   Genes: g.239965.CDS.1422 or g.239965.CDS.173

57. 1-hexadec-7-enoyl-sn-glycerol 3-phosphate O-acyltransferase (n-C16:1), EC 2.3.1.51
   1-hexadec-9-enoyl-sn-glycerol 3-phosphate + cis-hexadec-9-enoyl-[acyl-carrier protein] (n-C16:1) → acyl carrier protein + 1,2-dihexadec-9-enoyl-sn-glycerol 3-phosphate  (cytosol)
   Genes: g.239965.CDS.1422 or g.239965.CDS.173

58. CDP-diacylglycerol synthetase (n-C16:1), EC 2.7.7.41
   CTP + H+ + 1,2-dihexadec-9-enoyl-sn-glycerol 3-phosphate → CDP-1,2-dihexadec-9-enoylglycerol + Diphosphate  (cytosol)
   Genes: g.239965.CDS.232

59. Phosphatidylglycerol synthase (n-C16:1), EC 2.7.8.5
   CDP-1,2-dihexadec-9-enoylglycerol + Glycerol 3-phosphate → CMP + H+ + Phosphatidylglycerophosphate (dihexadec-9-enoyl, n-C16:1)  (cytosol)
   Genes: g.239965.CDS.696 or g.239965.CDS.120 or g.239965.CDS.348

60. 1-octadec-7-enoyl-sn-glycerol 3-phosphate O-acyltransferase (n-C18:1), EC 2.3.1.51
   1-octadec-11-enoyl-sn-glycerol 3-phosphate + cis-octadec-11-enoyl-[acyl-carrier protein] (n-C18:1) → acyl carrier protein + 1,2-dioctadec-11-enoyl-sn-glycerol 3-phosphate  (cytosol)
   Genes: g.239965.CDS.1422 or g.239965.CDS.173

61. CDP-diacylglycerol synthetase (n-C18:1), EC 2.7.7.41
   CTP + H+ + 1,2-dioctadec-11-enoyl-sn-glycerol 3-phosphate → CDP-1,2-dioctadec-11-enoylglycerol + Diphosphate  (cytosol)
   Genes: g.239965.CDS.232

62. Phosphatidylglycerol synthase (n-C18:1), EC 2.7.8.5
   CDP-1,2-dioctadec-11-enoylglycerol + Glycerol 3-phosphate → CMP + H+ + Phosphatidylglycerophosphate (dioctadec-11-enoyl, n-C18:1)  (cytosol)
   Genes: g.239965.CDS.348 or g.239965.CDS.120 or g.239965.CDS.696

63. Glycerophosphodiester Phosphodiesterase (Glycerophosphocholine), EC 3.1.4.2, 3.1.4.46
   sn-Glycero-3-phosphocholine + H2O → Choline + Glycerol 3-phosphate + H+  (cytosol)
   Genes: g.239965.CDS.1039

64. glycerol-3-phosphate acyltransferase (C18:0), EC 2.3.1.15
   Glycerol 3-phosphate + Octadecanoyl-ACP (n-C18:0ACP) → 1-octadecanoyl-sn-glycerol 3-phosphate + acyl carrier protein  (cytosol)

65. 1-octadecanoyl-sn-glycerol 3-phosphate O-acyltransferase (n-C18:0), EC 2.3.1.51
   1-octadecanoyl-sn-glycerol 3-phosphate + Octadecanoyl-ACP (n-C18:0ACP) → acyl carrier protein + 1,2-dioctadecanoyl-sn-glycerol 3-phosphate  (cytosol)
   Genes: g.239965.CDS.1422 or g.239965.CDS.173

66. Lysophospholipase L1 (2-acylglycerophosphotidate, n-C18:0), EC 3.1.1.5
   1-octadecanoyl-sn-glycerol 3-phosphate + H2O → Glycerol 3-phosphate + H+ + octadecanoate (n-C18:0)  (cytosol)
   Genes: g.239965.CDS.1114

67. glycerol-3-phosphate cytidylyltransferase, EC 2.7.7.39
   CTP + Glycerol 3-phosphate + H+ → CDPglycerol + Diphosphate  (cytosol)

68. Glycerol-3-Phosphate Dehydrogenase (NAD), EC 1.1.1.94
   Glycerol 3-phosphate + NAD+ ⇌ Dihydroxyacetone phosphate + H+ + NADH  (cytosol)
   Genes: g.239965.CDS.1209 or g.239965.CDS.1209

69. glycerol-3-phosphate dehydrogenase (NADP), EC 1.1.1.94
   Glycerol 3-phosphate + NADP+ → Dihydroxyacetone phosphate + H+ + NADPH  (cytosol)
   Genes: g.239965.CDS.1209 or g.239965.CDS.1209

70. Lysophospholipase L1 (2-acylglycerophosphotidate, n-C12:0), EC 3.1.1.5
   1-acyl-sn-glycerol 3-phosphate(2-) + H2O → laurate + Glycerol 3-phosphate + H+  (cytosol)
   Genes: g.239965.CDS.1114

71. Lysophospholipase L1 (2-acylglycerophosphotidate, n-C14:0), EC 3.1.1.5
   1-tetradecanoyl-sn-glycerol 3-phosphate + H2O → Glycerol 3-phosphate + H+ + tetradecanoate (n-C14:0)  (cytosol)
   Genes: g.239965.CDS.1114

72. Lysophospholipase L1 (2-acylglycerophosphotidate, n-C14:1), EC 3.1.1.5
   1-tetradec-7-enoyl-sn-glycerol 3-phosphate + H2O → Glycerol 3-phosphate + H+ + tetradecenoate (n-C14:1)  (cytosol)
   Genes: g.239965.CDS.1114

73. Lysophospholipase L1 (2-acylglycerophosphotidate, n-C16:0), EC 3.1.1.5
   1-hexadecanoyl-sn-glycerol 3-phosphate + H2O → Glycerol 3-phosphate + H+ + Hexadecanoate (n-C16:0)  (cytosol)
   Genes: g.239965.CDS.1114

74. Lysophospholipase L1 (2-acylglycerophosphotidate, n-C16:1), EC 3.1.1.5
   1-hexadec-9-enoyl-sn-glycerol 3-phosphate + H2O → Glycerol 3-phosphate + H+ + Hexadecenoate (n-C16:1)  (cytosol)
   Genes: g.239965.CDS.1114

75. Lysophospholipase L1 (2-acylglycerophosphotidate, n-C18:1), EC 3.1.1.5
   1-octadec-11-enoyl-sn-glycerol 3-phosphate + H2O → Glycerol 3-phosphate + H+ + octadecenoate (n-C18:1)  (cytosol)
   Genes: g.239965.CDS.1114

76. Lysophospholipase L1 (2-acylglycerophosphoethanolamine, n-C12:0), EC 3.1.1.5
   1-Acyl-sn-glycero-3-phosphoethanolamine (n-C12:0) + H2O → laurate + sn-Glycero-3-phosphoethanolamine + H+  (cytosol)
   Genes: g.239965.CDS.1114

77. Glycerophosphodiester phosphodiesterase (Glycerophosphoethanolamine), EC 3.1.4.46
   sn-Glycero-3-phosphoethanolamine + H2O → Ethanolamine + Glycerol 3-phosphate + H+  (cytosol)
   Genes: g.239965.CDS.1039

78. Lysophospholipase L1 (2-acylglycerophosphoethanolamine, n-C14:0), EC 3.1.1.5
   1-Acyl-sn-glycero-3-phosphoethanolamine (n-C14:0) + H2O → sn-Glycero-3-phosphoethanolamine + H+ + tetradecanoate (n-C14:0)  (cytosol)
   Genes: g.239965.CDS.1114

79. Lysophospholipase L1 (2-acylglycerophosphoethanolamine, n-C14:1), EC 3.1.1.5
   1-Acyl-sn-glycero-3-phosphoethanolamine (n-C14:1) + H2O → sn-Glycero-3-phosphoethanolamine + H+ + tetradecenoate (n-C14:1)  (cytosol)
   Genes: g.239965.CDS.1114

80. Lysophospholipase L1 (2-acylglycerophosphoethanolamine, n-C16:0), EC 3.1.1.5
   1-Acyl-sn-glycero-3-phosphoethanolamine (n-C16:0) + H2O → sn-Glycero-3-phosphoethanolamine + H+ + Hexadecanoate (n-C16:0)  (cytosol)
   Genes: g.239965.CDS.1114

81. Lysophospholipase L1 (2-acylglycerophosphoethanolamine, n-C16:1), EC 3.1.1.5
   1-Acyl-sn-glycero-3-phosphoethanolamine (n-C16:1) + H2O → sn-Glycero-3-phosphoethanolamine + H+ + Hexadecenoate (n-C16:1)  (cytosol)
   Genes: g.239965.CDS.1114

82. Lysophospholipase L1 (2-acylglycerophosphoethanolamine, n-C18:0), EC 3.1.1.5
   1-Acyl-sn-glycero-3-phosphoethanolamine (n-C18:0) + H2O → sn-Glycero-3-phosphoethanolamine + H+ + octadecanoate (n-C18:0)  (cytosol)
   Genes: g.239965.CDS.1114

83. Lysophospholipase L1 (2-acylglycerophosphoethanolamine, n-C18:1), EC 3.1.1.5
   1-Acyl-sn-glycero-3-phosphoethanolamine (n-C18:1) + H2O → sn-Glycero-3-phosphoethanolamine + H+ + octadecenoate (n-C18:1)  (cytosol)
   Genes: g.239965.CDS.1114

84. Lysophospholipase L1 (2-acylglycerophosphoglycerol, n-C12:0), EC 3.1.1.5
   1-Acyl-sn-glycero-3-phosphoglycerol (n-C12:0) + H2O → laurate + Glycerophosphoglycerol + H+  (cytosol)
   Genes: g.239965.CDS.1114

85. Glycerophosphodiester phosphodiesterase (Glycerophosphoglycerol), EC 3.1.4.46
   Glycerophosphoglycerol + H2O → Glycerol 3-phosphate + Glycerol + H+  (cytosol)
   Genes: g.239965.CDS.1039

86. Lysophospholipase L1 (2-acylglycerophosphoglycerol, n-C14:0), EC 3.1.1.5
   1-Acyl-sn-glycero-3-phosphoglycerol (n-C14:0) + H2O → Glycerophosphoglycerol + H+ + tetradecanoate (n-C14:0)  (cytosol)
   Genes: g.239965.CDS.1114

87. Lysophospholipase L1 (2-acylglycerophosphoglycerol, n-C14:1), EC 3.1.1.5
   1-Acyl-sn-glycero-3-phosphoglycerol (n-C14:1) + H2O → Glycerophosphoglycerol + H+ + tetradecenoate (n-C14:1)  (cytosol)
   Genes: g.239965.CDS.1114

88. Lysophospholipase L1 (2-acylglycerophosphoglycerol, n-C16:0), EC 3.1.1.5
   1-Acyl-sn-glycero-3-phosphoglycerol (n-C16:0) + H2O → Glycerophosphoglycerol + H+ + Hexadecanoate (n-C16:0)  (cytosol)
   Genes: g.239965.CDS.1114

89. Lysophospholipase L1 (2-acylglycerophosphoglycerol, n-C16:1), EC 3.1.1.5
   1-Acyl-sn-glycero-3-phosphoglycerol (n-C16:1) + H2O → Glycerophosphoglycerol + H+ + Hexadecenoate (n-C16:1)  (cytosol)
   Genes: g.239965.CDS.1114

90. Lysophospholipase L1 (2-acylglycerophosphoglycerol, n-C18:0), EC 3.1.1.5
   1-Acyl-sn-glycero-3-phosphoglycerol (n-C18:0) + H2O → Glycerophosphoglycerol + H+ + octadecanoate (n-C18:0)  (cytosol)
   Genes: g.239965.CDS.1114

91. Lysophospholipase L1 (2-acylglycerophosphoglycerol, n-C18:1), EC 3.1.1.5
   1-Acyl-sn-glycero-3-phosphoglycerol (n-C18:1) + H2O → Glycerophosphoglycerol + H+ + octadecenoate (n-C18:1)  (cytosol)
   Genes: g.239965.CDS.1114

92. Lysophospholipase L2 (2-acylglycerophosphotidate, n-C12:0), EC 3.1.1.5
   2-dodecanoyl-sn-glycerol 3-phosphate + H2O → laurate + Glycerol 3-phosphate + 2 H+  (cytosol)
   Genes: g.239965.CDS.1114

93. Lysophospholipase L2 (2-acylglycerophosphotidate, n-C14:0), EC 3.1.1.5
   2-tetradecanoyl-sn-glycerol 3-phosphate + H2O → Glycerol 3-phosphate + 2 H+ + tetradecanoate (n-C14:0)  (cytosol)
   Genes: g.239965.CDS.1114

94. Lysophospholipase L2 (2-acylglycerophosphotidate, n-C14:1), EC 3.1.1.5
   2-tetradec-7-enoyl-sn-glycerol 3-phosphate + H2O → Glycerol 3-phosphate + 2 H+ + tetradecenoate (n-C14:1)  (cytosol)
   Genes: g.239965.CDS.1114

95. Lysophospholipase L2 (2-acylglycerophosphotidate, n-C16:0), EC 3.1.1.5
   2-hexadecanoyl-sn-glycerol 3-phosphate + H2O → Glycerol 3-phosphate + 2 H+ + Hexadecanoate (n-C16:0)  (cytosol)
   Genes: g.239965.CDS.1114

96. Lysophospholipase L2 (2-acylglycerophosphotidate, n-C16:1), EC 3.1.1.5
   2-hexadec-9-enoyl-sn-glycerol 3-phosphate + H2O → Glycerol 3-phosphate + 2 H+ + Hexadecenoate (n-C16:1)  (cytosol)
   Genes: g.239965.CDS.1114

97. Lysophospholipase L2 (2-acylglycerophosphotidate, n-C18:0), EC 3.1.1.5
   2-octadecanoyl-sn-glycerol 3-phosphate + H2O → Glycerol 3-phosphate + 2 H+ + octadecanoate (n-C18:0)  (cytosol)
   Genes: g.239965.CDS.1114

98. Lysophospholipase L2 (2-acylglycerophosphotidate, n-C18:1), EC 3.1.1.5
   2-octadec-11-enoyl-sn-glycerol 3-phosphate + H2O → Glycerol 3-phosphate + 2 H+ + octadecenoate (n-C18:1)  (cytosol)
   Genes: g.239965.CDS.1114

99. Lysophospholipase L2 (2-acylglycerophosphoethanolamine, n-C12:0), EC 3.1.1.5
   2-Acyl-sn-glycero-3-phosphoethanolamine (n-C12:0) + H2O → laurate + sn-Glycero-3-phosphoethanolamine + H+  (cytosol)
   Genes: g.239965.CDS.1114

100. Lysophospholipase L2 (2-acylglycerophosphoethanolamine, n-C14:0), EC 3.1.1.5
   2-Acyl-sn-glycero-3-phosphoethanolamine (n-C14:0) + H2O → sn-Glycero-3-phosphoethanolamine + H+ + tetradecanoate (n-C14:0)  (cytosol)
   Genes: g.239965.CDS.1114

101. Lysophospholipase L2 (2-acylglycerophosphoethanolamine, n-C14:1), EC 3.1.1.5
   2-Acyl-sn-glycero-3-phosphoethanolamine (n-C14:1) + H2O → sn-Glycero-3-phosphoethanolamine + H+ + tetradecenoate (n-C14:1)  (cytosol)
   Genes: g.239965.CDS.1114

102. Lysophospholipase L2 (2-acylglycerophosphoethanolamine, n-C16:0), EC 3.1.1.5
   2-Acyl-sn-glycero-3-phosphoethanolamine (n-C16:0) + H2O → sn-Glycero-3-phosphoethanolamine + H+ + Hexadecanoate (n-C16:0)  (cytosol)
   Genes: g.239965.CDS.1114

103. Lysophospholipase L2 (2-acylglycerophosphoethanolamine, n-C16:1), EC 3.1.1.5
   2-Acyl-sn-glycero-3-phosphoethanolamine (n-C16:1) + H2O → sn-Glycero-3-phosphoethanolamine + H+ + Hexadecenoate (n-C16:1)  (cytosol)
   Genes: g.239965.CDS.1114

104. Lysophospholipase L2 (2-acylglycerophosphoethanolamine, n-C18:0), EC 3.1.1.5
   2-Acyl-sn-glycero-3-phosphoethanolamine (n-C18:0) + H2O → sn-Glycero-3-phosphoethanolamine + H+ + octadecanoate (n-C18:0)  (cytosol)
   Genes: g.239965.CDS.1114

105. Lysophospholipase L2 (2-acylglycerophosphoethanolamine, n-C18:1), EC 3.1.1.5
   2-Acyl-sn-glycero-3-phosphoethanolamine (n-C18:1) + H2O → sn-Glycero-3-phosphoethanolamine + H+ + octadecenoate (n-C18:1)  (cytosol)
   Genes: g.239965.CDS.1114

106. Lysophospholipase L2 (2-acylglycerophosphoglycerol, n-C12:0), EC 3.1.1.5
   2-Acyl-sn-glycero-3-phosphoglycerol (n-C12:0) + H2O → laurate + Glycerophosphoglycerol + H+  (cytosol)
   Genes: g.239965.CDS.1114

107. Lysophospholipase L2 (2-acylglycerophosphoglycerol, n-C14:0), EC 3.1.1.5
   2-Acyl-sn-glycero-3-phosphoglycerol (n-C14:0) + H2O → Glycerophosphoglycerol + H+ + tetradecanoate (n-C14:0)  (cytosol)
   Genes: g.239965.CDS.1114

108. Lysophospholipase L2 (2-acylglycerophosphoglycerol, n-C14:1), EC 3.1.1.5
   2-Acyl-sn-glycero-3-phosphoglycerol (n-C14:1) + H2O → Glycerophosphoglycerol + H+ + tetradecenoate (n-C14:1)  (cytosol)
   Genes: g.239965.CDS.1114

109. Lysophospholipase L2 (2-acylglycerophosphoglycerol, n-C16:0), EC 3.1.1.5
   2-Acyl-sn-glycero-3-phosphoglycerol (n-C16:0) + H2O → Glycerophosphoglycerol + H+ + Hexadecanoate (n-C16:0)  (cytosol)
   Genes: g.239965.CDS.1114

110. Lysophospholipase L2 (2-acylglycerophosphoglycerol, n-C16:1), EC 3.1.1.5
   2-Acyl-sn-glycero-3-phosphoglycerol (n-C16:1) + H2O → Glycerophosphoglycerol + H+ + Hexadecenoate (n-C16:1)  (cytosol)
   Genes: g.239965.CDS.1114

111. Lysophospholipase L2 (2-acylglycerophosphoglycerol, n-C18:0), EC 3.1.1.5
   2-Acyl-sn-glycero-3-phosphoglycerol (n-C18:0) + H2O → Glycerophosphoglycerol + H+ + octadecanoate (n-C18:0)  (cytosol)
   Genes: g.239965.CDS.1114

112. Lysophospholipase L2 (2-acylglycerophosphoglycerol, n-C18:1), EC 3.1.1.5
   2-Acyl-sn-glycero-3-phosphoglycerol (n-C18:1) + H2O → Glycerophosphoglycerol + H+ + octadecenoate (n-C18:1)  (cytosol)
   Genes: g.239965.CDS.1114

113. Phosphoethanolamine Cytidyltransferase, EC 2.7.7.14
   CTP + O-phosphonatoethanaminium(1-) + H+ → CDP-ethanolamine(1-) + Diphosphate  (cytosol)
   Genes: g.239965.CDS.522